EMBL GEMs Chromohalobacter japonicus CJ: Glycolysis / Gluconeogenesis
Organism: Chromohalobacter japonicus CJ
14 reactions and 27 genes.
The model file names no subsystems; reactions are grouped by the subsystem or pathway that their identifiers have in BiGG, VMH, KEGG or MetaCyc, so a group may be only a fragment of its pathway.

- Ethanol + Nicotinamide adenine dinucleotide phosphate <=> Acetaldehyde + H+ + Nicotinamide adenine dinucleotide phosphate - reduced in the cytosol. Alcohol dehydrogenase (ethanol, NADP) (EC 1.1.1.1, 1.1.1.184, 1.1.1.2), encoded by WP_040244244.1 or WP_040244337.1 or WP_040244628.1.
- D-Glycerate 2-phosphate <=> H2O + Phosphoenolpyruvate in the cytosol. Enolase (EC 4.2.1.11), encoded by WP_040239623.1.
- ADP + H+ + Phosphoenolpyruvate => ATP + Pyruvate in the cytosol. Pyruvate kinase (EC 2.7.1.40), encoded by WP_040243661.1 or WP_040243730.1.
- Coenzyme A + Nicotinamide adenine dinucleotide + Pyruvate => Acetyl-CoA + CO2 + Nicotinamide adenine dinucleotide - reduced in the cytosol. Pyruvate dehydrogenase (EC 2.3.1.12), encoded by (WP_040242686.1 and WP_040244586.1 and WP_040245040.1) or (WP_040244077.1 and WP_040244586.1 and WP_040244589.1).
- Coenzyme A + Pyruvate + 2 Oxidized ferredoxin => Acetyl-CoA + CO2 + H+ + 2 Reduced ferredoxin in the cytosol. Pyruvate-ferredoxin oxidoreductase (EC 1.2.7.1, 1.2.7.11), no gene assigned.
- ATP + H2O + Pyruvate => AMP + 2 H+ + Phosphoenolpyruvate + Phosphate in the cytosol. Phosphoenolpyruvate synthase (EC 2.7.9.2), encoded by WP_040241538.1.
- D-Fructose 1,6-bisphosphate <=> Dihydroxyacetone phosphate + Glyceraldehyde 3-phosphate in the cytosol. Fructose-bisphosphate aldolase (EC 4.1.2.13), encoded by WP_040240864.1 or WP_040240875.1.
- Dihydroxyacetone phosphate <=> Glyceraldehyde 3-phosphate in the cytosol. Triose-phosphate isomerase (EC 5.3.1.1), encoded by WP_040239923.1.
- Glyceraldehyde 3-phosphate + Nicotinamide adenine dinucleotide + Phosphate <=> 3-Phospho-D-glyceroyl phosphate + H+ + Nicotinamide adenine dinucleotide - reduced in the cytosol. Glyceraldehyde-3-phosphate dehydrogenase (EC 1.2.1.59), encoded by WP_040243710.1 or WP_040244442.1 or WP_082021363.1.
- 3-Phospho-D-glyceroyl phosphate + H+ + Nicotinamide adenine dinucleotide phosphate - reduced => Glyceraldehyde 3-phosphate + Nicotinamide adenine dinucleotide phosphate + Phosphate in the cytosol. Glyceraldehyde-3-phosphate dehydrogenase (NAD(P)+) (phosphorylating) (EC 1.2.1.59), encoded by WP_082021363.1.
- 3-Phospho-D-glycerate + ATP <=> 3-Phospho-D-glyceroyl phosphate + ADP in the cytosol. Phosphoglycerate kinase (EC 2.7.2.3), encoded by WP_040240867.1.
- ATP + D-Glucose => ADP + D-Glucose 6-phosphate + H+ in the cytosol. Hexokinase (D-glucose:ATP) (EC 2.7.1.2), encoded by WP_040243563.1 or WP_040244446.1.
- D-Glucose 6-phosphate <=> D-Fructose 6-phosphate in the cytosol. Glucose-6-phosphate isomerase (EC 5.3.1.9), encoded by WP_040242419.1 or WP_040244451.1.
- D-Glycerate 2-phosphate <=> 3-Phospho-D-glycerate in the cytosol. Phosphoglycerate mutase (EC 5.4.2.12), encoded by WP_040240373.1 or WP_040240496.1 or WP_082021237.1 or WP_082021337.1.

Genes: WP_040244244.1, WP_040244337.1, WP_040244628.1, WP_040239623.1, WP_040240864.1, WP_040240875.1, WP_040243710.1, WP_040244442.1, WP_082021363.1, WP_040243563.1, WP_040244446.1, WP_040242686.1, WP_040244586.1, WP_040245040.1, WP_040244077.1, WP_040244589.1, WP_040242419.1, WP_040244451.1, WP_040240867.1, WP_040240373.1, WP_040240496.1, WP_082021237.1, WP_082021337.1, WP_040241538.1, WP_040243661.1, WP_040243730.1, WP_040239923.1